Protoheme biosynthesis in Duganella sacchari

Class: Porphyrin-containing compound metabolism. Proteins placed by automatic annotation (unreviewed entries).

Sub-pathway: protoheme from protoporphyrin-IX
Step 1 of 1: protoporphyrin ferrochelatase (EC 4.98.1.1); coproporphyrin ferrochelatase (EC 4.99.1.9). Genes: hemH (SAMN05192549_106185, A0A1M7Q4G8)
  heme b + 2 H(+) = protoporphyrin IX + Fe(2+) [RHEA:22584]
  Fe-coproporphyrin III + 2 H(+) = coproporphyrin III + Fe(2+) [RHEA:49572]

Not placed at a step:
Other members. Genes: SAMN05192549_107196 (A0A1M7QKA5)
